UMP biosynthesis via salvage pathway in Rivibacter subsaxonicus

Class: Pyrimidine metabolism. Proteins placed by automatic annotation (unreviewed entries).

Sub-pathway: UMP from uracil
Step 1 of 1: uracil phosphoribosyltransferase (EC 2.4.2.9). Genes: upp (EV670_3182, A0A4Q7VEL2)
  UMP + diphosphate = 5-phospho-alpha-D-ribose 1-diphosphate + uracil [RHEA:13017]
